# Pyrimidine metabolism - Pseudomonas fragi
KEGG pathway pfz00240
Organism: Pseudomonas fragi (Prokaryotes > Bacteria > other Gammaproteobacteria > Pseudomonas)
Projected from a reference pathway through KEGG orthologs, so not all of it need apply to this organism.
Class: Metabolism > Nucleotide metabolism

Pyrimidine deoxyribonucleotide biosynthesis, UDP => dTTP (module M00938, complete in this genome)
(1) UDP => dUDP. dUDP + Thioredoxin disulfide + H2O <=> Thioredoxin + UDP (R02018, EC 1.17.4.1). Catalysed by ribonucleoside-diphosphate reductase alpha chain: AV641_16865; ribonucleoside-diphosphate reductase beta chain: AV641_17280.
(2) dUDP <=> dUTP. ATP + dUDP <=> ADP + dUTP (R02331, EC 2.7.4.6). Catalysed by nucleoside-diphosphate kinase: AV641_04615.
(3) dUTP => dUMP. dUTP + H2O <=> dUMP + Diphosphate (R02100, EC 3.6.1.23). Catalysed by dUTP diphosphatase: AV641_00485.
(4) dUMP => dTMP. dUMP + 5,10-Methylenetetrahydrofolate <=> Dihydrofolate + dTMP (R02101, EC 2.1.1.45). Catalysed by thymidylate synthase: thyA (AV641_01190).
(5) dTMP => dTDP. ATP + dTMP <=> ADP + dTDP (R02094, EC 2.7.4.9). Catalysed by dTMP kinase: AV641_06625.
(6) dTDP <=> dTTP. ATP + dTDP <=> ADP + dTTP (R02093, EC 2.7.4.6). Catalysed by nucleoside-diphosphate kinase: AV641_04615.

Pyrimidine ribonucleotide biosynthesis, UMP => UDP/UTP,CDP/CTP (module M00052, complete in this genome)
(1) UMP <=> UDP. ATP + UMP <=> ADP + UDP (R00158, EC 2.7.4.22). Catalysed by uridylate kinase: AV641_17930.
(2) UDP <=> UTP. ATP + UDP <=> ADP + UTP (R00156, EC 2.7.4.6). Catalysed by nucleoside-diphosphate kinase: AV641_04615.
(3) UTP => CTP. ATP + UTP + Ammonia <=> ADP + Orthophosphate + CTP (R00571, EC 6.3.4.2). Catalysed by CTP synthase: pyrG (AV641_17850). Alternatively: ATP + UTP + L-Glutamine + H2O <=> ADP + Orthophosphate + CTP + L-Glutamate (R00573, EC 6.3.4.2). Catalysed by CTP synthase: pyrG.
(4) CTP <=> CDP. ATP + CDP <=> ADP + CTP (R00570, EC 2.7.4.6). Catalysed by nucleoside-diphosphate kinase: AV641_04615.

Deoxyribonucleotide biosynthesis, ADP/GDP/CDP/UDP => dATP/dGTP/dCTP/dUTP (module M00053, complete in this genome)
(1) ADP => dADP. dADP + Thioredoxin disulfide + H2O <=> Thioredoxin + ADP (R02017, EC 1.17.4.1). Catalysed by ribonucleoside-diphosphate reductase alpha chain: AV641_16865; ribonucleoside-diphosphate reductase beta chain: AV641_17280.
(2) dADP => dATP. ATP + dADP <=> ADP + dATP (R01137, EC 2.7.4.6). Catalysed by nucleoside-diphosphate kinase: AV641_04615.
(3) New starting compound: GDP => dGDP. dGDP + Thioredoxin disulfide + H2O <=> GDP + Thioredoxin (R02019, EC 1.17.4.1). Catalysed by ribonucleoside-diphosphate reductase alpha chain: AV641_16865; ribonucleoside-diphosphate reductase beta chain: AV641_17280.
(4) dGDP => dGTP. ATP + dGDP <=> ADP + dGTP (R01857, EC 2.7.4.6). Catalysed by nucleoside-diphosphate kinase: AV641_04615.
(5) New starting compound: CDP => dCDP. dCDP + Thioredoxin disulfide + H2O <=> Thioredoxin + CDP (R02024, EC 1.17.4.1). Catalysed by ribonucleoside-diphosphate reductase alpha chain: AV641_16865; ribonucleoside-diphosphate reductase beta chain: AV641_17280.
(6) dCDP <=> dCTP. ATP + dCDP <=> ADP + dCTP (R02326, EC 2.7.4.6). Catalysed by nucleoside-diphosphate kinase: AV641_04615.
(7) New starting compound: UDP => dUDP. Reaction R02018 (AV641_16865, AV641_17280), as in step 1 of module M00938.
(8) dUDP <=> dUTP. Reaction R02331 (AV641_04615), as in step 2 of module M00938.

De novo pyrimidine biosynthesis, glutamine (+ PRPP) => UMP (module M00051, partly present)
(1) L-Glutamine => Carbamoyl phosphate. 2 ATP + L-Glutamine + HCO3- + H2O <=> 2 ADP + Orthophosphate + L-Glutamate + Carbamoyl phosphate (R00575, EC 6.3.5.5). Catalysed by carbamoyl-phosphate synthase large subunit: carB (AV641_19605); carbamoyl-phosphate synthase small subunit: AV641_19610.
(2) Carbamoyl phosphate => N-Carbamoyl-L-aspartate. Carbamoyl phosphate + L-Aspartate <=> Orthophosphate + N-Carbamoyl-L-aspartate (R01397, EC 2.1.3.2). Catalysed by aspartate carbamoyltransferase catalytic subunit: pyrB (AV641_01460).
(3) N-Carbamoyl-L-aspartate <=> (S)-Dihydroorotate. (S)-Dihydroorotate + H2O <=> N-Carbamoyl-L-aspartate (R01993, EC 3.5.2.3). Catalysed by dihydroorotase: AV641_01455, AV641_05080.
(4) (S)-Dihydroorotate <=> Orotate. (S)-Dihydroorotate + Quinone <=> Orotate + Hydroquinone (R01868, EC 1.3.5.2). Catalysed by dihydroorotate dehydrogenase: AV641_16720.
(5) Orotate + 5-Phospho-alpha-D-ribose 1-diphosphate <=> Orotidine 5'-phosphate. Orotidine 5'-phosphate + Diphosphate <=> Orotate + 5-Phospho-alpha-D-ribose 1-diphosphate (R01870, EC 2.4.2.10). Catalysed by orotate phosphoribosyltransferase: pyrE (AV641_00500).
(6) Orotidine 5'-phosphate => UMP. Orotidine 5'-phosphate <=> UMP + CO2 (R00965, EC 4.1.1.23). Catalysed by orotidine-5'-phosphate decarboxylase: AV641_08290.

Further reactions
- Uracil <=> 5,6-Dihydrouracil. 5,6-Dihydrouracil + NAD+ <=> Uracil + NADH + H+ (R00977, EC 1.3.1.1). Catalysed by dihydropyrimidine dehydrogenase (NAD+) subunit PreT: AV641_14155.
- 5,6-Dihydrouracil <=> 3-Ureidopropionate. 5,6-Dihydrouracil + H2O <=> 3-Ureidopropionate (R02269, EC 3.5.2.2). Catalysed by dihydropyrimidinase: AV641_14150.
- Thymine <=> (R)-5,6-Dihydrothymine. (R)-5,6-Dihydrothymine + NAD+ <=> Thymine + NADH + H+ (R11026, EC 1.3.1.1). Catalysed by dihydropyrimidine dehydrogenase (NAD+) subunit PreT: AV641_14155.
- (R)-5,6-Dihydrothymine <=> (R)-3-Ureidoisobutyrate. (R)-5,6-Dihydrothymine + H2O <=> (R)-3-Ureidoisobutyrate (R03055, EC 3.5.2.2). Catalysed by dihydropyrimidinase: AV641_14150.
- Uracil => UMP. UMP + Diphosphate <=> Uracil + 5-Phospho-alpha-D-ribose 1-diphosphate (R00966, EC 2.4.2.9). Catalysed by uracil phosphoribosyltransferase: upp (AV641_19035); pyrimidine operon attenuation protein / uracil phosphoribosyltransferase: AV641_01465.
- UMP => Uridine. UMP + H2O <=> Uridine + Orthophosphate (R00963, EC 3.1.3.5). Catalysed by 5'-nucleotidase: AV641_07565; 5'/3'-nucleotidase: AV641_17805.
- UMP => Uracil. UMP + H2O <=> Uracil + D-Ribose 5-phosphate (R12955, EC 3.2.2.10). Catalysed by pyrimidine/purine-5'-nucleotide nucleosidase: AV641_14190.
- Uridine <=> Uracil. Uridine + Orthophosphate <=> Uracil + alpha-D-Ribose 1-phosphate (R01876, EC 2.4.2.2). Catalysed by purine/pyrimidine-nucleoside phosphorylase: AV641_08505.
- dUMP => dUDP. ATP + dUMP <=> ADP + dUDP (R02098, EC 2.7.4.9). Catalysed by dTMP kinase: AV641_06625.
- dUMP => Deoxyuridine. dUMP + H2O <=> Deoxyuridine + Orthophosphate (R02102, EC 3.1.3.5). Catalysed by 5'-nucleotidase: AV641_07565; 5'/3'-nucleotidase: AV641_17805.
- dTMP => Thymidine. dTMP + H2O <=> Thymidine + Orthophosphate (R01569, EC 3.1.3.5). Catalysed by 5'-nucleotidase: AV641_07565; 5'/3'-nucleotidase: AV641_17805.
- dTMP => Thymine. dTMP + H2O <=> Thymine + 2-Deoxy-D-ribose 1-phosphate (R12956, EC 3.2.2.10). Catalysed by pyrimidine/purine-5'-nucleotide nucleosidase: AV641_14190.
- Thymidine <=> Thymine + 2-Deoxy-D-ribose 1-phosphate. Thymidine + Orthophosphate <=> Thymine + 2-Deoxy-D-ribose 1-phosphate (R01570, EC 2.4.2.2). Catalysed by purine/pyrimidine-nucleoside phosphorylase: AV641_08505.
- dTTP => dTMP. dTTP + H2O <=> dTMP + Diphosphate (R11323, EC 3.6.1.9, 3.6.1.-). Catalysed by nucleoside triphosphate diphosphatase: AV641_06060; nucleoside triphosphate pyrophosphatase: AV641_18975.
- UTP => UMP. UTP + H2O <=> UMP + Diphosphate (R00662, EC 3.6.1.9, 3.6.1.-). Catalysed by nucleoside triphosphate diphosphatase: AV641_06060; nucleoside triphosphate pyrophosphatase: AV641_18975; UTP pyrophosphatase: AV641_01690.
- CTP => CMP. CTP + H2O <=> CMP + Diphosphate (R00515, EC 3.6.1.9, 3.6.1.-). Catalysed by nucleoside triphosphate diphosphatase: AV641_06060; nucleoside triphosphate pyrophosphatase: AV641_18975.
- CMP => Cytosine. CMP + H2O <=> Cytosine + D-Ribose 5-phosphate (R00510, EC 3.2.2.10). Catalysed by pyrimidine/purine-5'-nucleotide nucleosidase: AV641_14190.
- Cytosine => Uracil. Cytosine + H2O <=> Uracil + Ammonia (R00974, EC 3.5.4.1). Catalysed by cytosine/creatinine deaminase: AV641_16880.
- Cytosine <=> Cytidine. Cytidine + Orthophosphate <=> Cytosine + alpha-D-Ribose 1-phosphate (R02296, EC 2.4.2.2). Catalysed by purine/pyrimidine-nucleoside phosphorylase: AV641_08505.
- CMP => Cytidine. CMP + H2O <=> Cytidine + Orthophosphate (R00511, EC 3.1.3.5). Catalysed by 5'-nucleotidase: AV641_07565; 5'/3'-nucleotidase: AV641_17805.
- CMP <=> CDP. ATP + CMP <=> ADP + CDP (R00512, EC 2.7.4.25). Catalysed by CMP/dCMP kinase: AV641_08165.
- dCMP => Deoxycytidine. dCMP + H2O <=> Deoxycytidine + Orthophosphate (R01664, EC 3.1.3.5). Catalysed by 5'-nucleotidase: AV641_07565; 5'/3'-nucleotidase: AV641_17805.
- dCMP <=> dCDP. ATP + dCMP <=> ADP + dCDP (R01665, EC 2.7.4.25). Catalysed by CMP/dCMP kinase: AV641_08165.
- 2'-Deoxy-5-hydroxymethylcytidine-5'-diphosphate => 2'-Deoxy-5-hydroxymethylcytidine-5'-triphosphate. 2'-Deoxy-5-hydroxymethylcytidine-5'-diphosphate + ATP <=> 2'-Deoxy-5-hydroxymethylcytidine-5'-triphosphate + ADP (R00139, EC 2.7.4.6). Catalysed by nucleoside-diphosphate kinase: AV641_04615.
- dCTP => dUTP. dCTP + H2O <=> dUTP + Ammonia (R02325, EC 3.5.4.13). Catalysed by dCTP deaminase: dcd (AV641_05130).
- 5-Methylcytosine => Thymine. 5-Methylcytosine + H2O <=> Thymine + Ammonia (R01411, EC 3.5.4.1). Catalysed by cytosine/creatinine deaminase: AV641_16880.
- 3'-UMP => Uridine. 3'-UMP + H2O <=> Uridine + Orthophosphate (R01877, EC 3.1.3.6). Catalysed by 5'/3'-nucleotidase: AV641_17805.
- 3'-CMP => Cytidine. 3'-CMP + H2O <=> Cytidine + Orthophosphate (R02370, EC 3.1.3.6). Catalysed by 5'/3'-nucleotidase: AV641_17805.

Compounds on the reference map, across all species
UDP; DNA; RNA; CMP; CTP; L-Glutamine; UTP; Urea; beta-Alanine; UMP; Uracil; CDP; 5-Phospho-alpha-D-ribose 1-diphosphate; Carbamoyl phosphate; Thymine; Thymidine; 3-Oxopropanoate; dCMP; Orotate; Uridine; (S)-Dihydroorotate; dTDP; dTMP; dUMP; Cytosine; Malonate; 5,6-Dihydrouracil; N-Carbamoyl-L-aspartate; dCTP; dTTP; dUTP; Cytidine; Deoxyuridine; 2-Deoxy-D-ribose 1-phosphate; dCDP; Barbiturate; Deoxycytidine; 3',5'-Cyclic CMP; 3-Hydroxypropanoate; Orotidine 5'-phosphate; Pseudouridine 5'-phosphate; (R)-3-Amino-2-methylpropanoate; dUDP; 3'-UMP; Carbamate; Pseudouridine; Methylmalonate; 2',3'-Cyclic CMP; 2',3'-Cyclic UMP; 5-Methylcytosine; 3-Ureidopropionate; 5-Hydroxymethyldeoxycytidylate; 5-Methylbarbiturate; 3'-CMP; P1,P4-Bis(5'-uridyl) tetraphosphate; 2'-Deoxy-5-hydroxymethylcytidine-5'-diphosphate; 2'-Deoxy-5-hydroxymethylcytidine-5'-triphosphate; 3-Oxo-3-ureidopropanoate; (Z)-3-Ureidoacrylate peracid; (Z)-3-Peroxyaminoacrylate; Aminoacrylate; Ureidoacrylate; 3-Oxo-3-ureidoisobutyrate; (R)-5,6-Dihydrothymine; (R)-3-Ureidoisobutyrate; 3',5'-Cyclic UMP

Modules complete in this genome
- Pyrimidine ribonucleotide biosynthesis, UMP => UDP/UTP,CDP/CTP (M00052)
- Deoxyribonucleotide biosynthesis, ADP/GDP/CDP/UDP => dATP/dGTP/dCTP/dUTP (M00053)
- Pyrimidine deoxyribonucleotide biosynthesis, UDP => dTTP (M00938)

Related pathways
- Pentose phosphate pathway; Arginine biosynthesis; Alanine, aspartate and glutamate metabolism; Valine, leucine and isoleucine degradation; beta-Alanine metabolism
